Organism: Davidia involucrata
Source: MapMan bin assignment (PLAZA 5.0)

Genes assigned to this bin (7):
Dinv15947 Dinv18249 Dinv30146 Dinv30590 Dinv36522 Dinv38110 Dinv41506

MapMan bin: Cell wall organisation > cutin and suberin > biosynthesis regulation > transcription factor (SHN)
Identifier: 21.9.3.1
Parent bin: Cell wall organisation > cutin and suberin > biosynthesis regulation
